Organism: Schizosaccharomyces pombe

Inferred computationally, by protein orthology, from the curated human pathway; names of forms and residue numbers follow that pathway's proteins.

Steps (the source gives no order):

Reaction 1: SLC35A1 exchanges CMP-Neu5Ac for CMP
CMP-Neu5Ac [cytosol] + CMP [Golgi lumen] -> CMP-Neu5Ac [Golgi lumen] + CMP [cytosol]
Catalysed by: gms1(1-337) [Golgi membrane], CMP-N-acetylneuraminate transmembrane transporter activity
Where:
  CMP-Neu5Ac = CMP-N-acetyl-beta-neuraminate(2-)
  CMP = cytidine 5'-monophosphate(2-)
PMID: 9010752, 15576474

Reaction 2: SLC35A2 exchanges UDP-Gal, UDP-GalNAc for UMP
UMP [Golgi lumen] + UDP-Gal, UDP-GalNAc [cytosol] -> UMP [cytosol] + UDP-Gal, UDP-GalNAc [Golgi lumen]
Catalysed by: gms1(1-396) [Golgi membrane], UDP-galactose transmembrane transporter activity
Where:
  UMP = uridine 5'-monophosphate(2-)
  UDP-Gal, UDP-GalNAc = any of UDP-Gal, UDP-GalNAc
  UDP-Gal = UDP-alpha-D-galactose(2-)
  UDP-GalNAc = UDP-N-acetyl-D-galactosamine(2-)
PMID: 11784306, 8889805

Reaction 3: SLC35C1 transports GDP-Fuc from cytosol to Golgi lumen
GDP-Fuc [cytosol] + GMP [Golgi lumen] -> GMP [cytosol] + GDP-Fuc [Golgi lumen]
Catalysed by: SLC35C1 (SPAC22F8.04) [Golgi membrane], GDP-fucose transmembrane transporter activity
Where:
  GDP-Fuc = GDP-beta-L-fucose(2-)
  GMP = guanosine 5'-monophosphate(2-)
PMID: 11326280, 27738779

Reaction 4: SLC35A3 exchanges UDP-GlcNAc for UMP
UMP [Golgi lumen] + UDP-GlcNAc [cytosol] -> UDP-GlcNAc [Golgi lumen] + UMP [cytosol]
Catalysed by: gms1(1-325) [Golgi membrane], UDP-N-acetylglucosamine transmembrane transporter activity
Where:
  UDP-GlcNAc = UDP-N-acetyl-alpha-D-glucosamine(2-)
PMID: 10393322

Reaction 5: SLC35B4 mediates the transport of UDP-xylose into the Golgi lumen
UDP-Xyl [cytosol] -> UDP-Xyl [Golgi lumen]
Catalysed by: yea4 [Golgi membrane], UDP-xylose transmembrane transporter activity
Where:
  UDP-Xyl = UDP-alpha-D-xylose(2-)
PMID: 15911612

Reaction 6: SLC35B4 mediates the transport of UDP-N-acetylglucosamine into the Golgi lumen
UDP-GlcNAc [cytosol] -> UDP-GlcNAc [Golgi lumen]
Catalysed by: yea4 [Golgi membrane], UDP-N-acetylglucosamine transmembrane transporter activity
PMID: 15911612

Participating genes (3): SPAC22F8.04, gms1, yea4

Name of the pathway: Transport of nucleotide sugars
Reactome R-SPO-727802

Parent pathway: Transport of vitamins, nucleosides, and related molecules

PMID: 19164095, 16981043, 12759756